AGORA2 Escherichia coli ERR2221227: NAD metabolism
Organism: Escherichia coli ERR2221227
18 reactions and 20 genes.

1. L-aspartate oxidase (ASPO1), EC 1.4.3.16
   L-aspartate + H2O + O2 => Hydrogen peroxide + Ammonium + Oxaloacetate  (cytosol)
   Genes: ERR2221227.contigs.RAST.CDS.608
   MetaNetX MNXR81763

2. L-aspartate oxidase (ASPO5), EC 1.4.3.16
   L-aspartate + Fumarate => H+ + Iminoaspartate + Succinate  (cytosol)

3. quinolinate synthase (QULNS), EC 4.1.99.-
   Dihydroxyacetone phosphate + Iminoaspartate => 2 H2O + phosphate + quinolinate(2-)  (cytosol)
   Genes: ERR2221227.contigs.RAST.CDS.3088
   MetaNetX MNXR84092

4. Nicotinate-Nucleotide Diphosphorylase (Carboxylating) (NNDPR), EC 2.4.2.19
   2 H+ + 5-Phospho-alpha-D-ribose 1-diphosphate + quinolinate(2-) => CO2 + Nicotinate D-ribonucleotide + Diphosphate  (cytosol)
   Genes: ERR2221227.contigs.RAST.CDS.2989
   Rhea 12736; KEGG R03348; MetaNetX MNXR101980

5. Nicotinate-Nucleotide Adenylyltransferase (NNATr), EC 2.7.7.1, 2.7.7.18
   ATP + H+ + Nicotinate D-ribonucleotide => Deamino-NAD+ + Diphosphate  (cytosol)
   Genes: ERR2221227.contigs.RAST.CDS.2606
   Rhea 22863; KEGG R03005; MetaNetX MNXR101978

6. NAD synthase (nh3) (NADS1), EC 6.3.1.5, 6.3.5.1
   ATP + Deamino-NAD+ + Ammonium => AMP + H+ + NAD+ + Diphosphate  (cytosol)
   Genes: ERR2221227.contigs.RAST.CDS.4083
   Rhea 21191; KEGG R00189; MetaNetX MNXR101897

7. Nicotinate-nucleotide dimethylbenzimidazole phosphoribosyltransferase (NNDMBRT), EC 2.4.2.21
   5,6-Dimethylbenzimidazole + Nicotinate D-ribonucleotide => N1-(5-Phospho-alpha-D-ribosyl)-5,6-dimethylbenzimidazole + H+ + Nicotinate  (cytosol)
   Genes: ERR2221227.contigs.RAST.CDS.3742
   MetaNetX MNXR3837

8. NAPRTase (NAPRT), EC 2.4.2.11
   H+ + Nicotinate + 5-Phospho-alpha-D-ribose 1-diphosphate => Nicotinate D-ribonucleotide + Diphosphate  (cytosol)
   Genes: ERR2221227.contigs.RAST.CDS.2786
   MetaNetX MNXR101910

9. Nicotinate D-Ribonucleotide Phosphohydrolase (NT5C), EC 3.1.3.-, 3.1.3.5
   H2O + Nicotinate D-ribonucleotide => Nicotinate D-ribonucleoside + phosphate  (cytosol)
   Genes: ERR2221227.contigs.RAST.CDS.1384 or ERR2221227.contigs.RAST.CDS.1383 or ERR2221227.contigs.RAST.CDS.1387 or ERR2221227.contigs.RAST.CDS.1385 or ERR2221227.contigs.RAST.CDS.2478
   Rhea 30938; KEGG R03346; MetaNetX MNXR102027

10. nucleotide phosphatase (NP1_r), EC 2.4.2.1
   H+ + Nicotinate + alpha-D-Ribose 1-phosphate <=> Nicotinate D-ribonucleoside + phosphate  (cytosol)
   Genes: ERR2221227.contigs.RAST.CDS.2855
   MetaNetX MNXR3856

11. L-aspartate oxidase (ASPO6), EC 1.4.3.16
   L-aspartate + O2 => Hydrogen peroxide + H+ + Iminoaspartate  (cytosol)
   Genes: ERR2221227.contigs.RAST.CDS.608
   MetaNetX MNXR81767

12. NAD Kinase (NADK), EC 2.7.1.23
   ATP + NAD+ => ADP + H+ + NADP+  (cytosol)
   Genes: ERR2221227.contigs.RAST.CDS.481
   Rhea 18632; KEGG R00104; MetaNetX MNXR101882

13. NAD kinase (dTTP) (NADK2), EC 2.7.1.23
   dTTP + NAD+ => dTDP + H+ + NADP+  (cytosol)
   Genes: ERR2221227.contigs.RAST.CDS.481
   MetaNetX MNXR94325

14. nicotinamide-nucleotide adenylyltransferase (NMNAT), EC 2.7.7.1, 2.7.7.18
   ATP + H+ + NMN => NAD+ + Diphosphate  (cytosol)
   Genes: ERR2221227.contigs.RAST.CDS.1227 or ERR2221227.contigs.RAST.CDS.2861
   Rhea 21363; KEGG R00137; MetaNetX MNXR95841

15. NMN phosphatase (NMNPH), EC 3.1.3.2
   ADP + H+ + NMN => ATP + N-Ribosylnicotinamide  (cytosol)
   Genes: ERR2221227.contigs.RAST.CDS.1227 or ERR2221227.contigs.RAST.CDS.2861
   MetaNetX MNXR4644

16. Purine-Nucleoside Phosphorylase (PNP), EC 2.4.2.-, 2.4.2.1
   phosphate + N-Ribosylnicotinamide <=> H+ + Nicotinamide + alpha-D-Ribose 1-phosphate  (cytosol)
   Genes: ERR2221227.contigs.RAST.CDS.2855
   KEGG R02294; MetaNetX MNXR103048

17. nicotinamidase (NNAM), EC 3.5.1.19
   H2O + Nicotinamide => Nicotinate + Ammonium  (cytosol)
   Genes: ERR2221227.contigs.RAST.CDS.4051
   MetaNetX MNXR83458

18. NAD(P) transhydrogenase (B-specific) (THD1), EC 1.6.1.1
   NAD+ + NADPH <=> NADH + NADP+  (cytosol)
   Genes: ERR2221227.contigs.RAST.CDS.1410 or ERR2221227.contigs.RAST.CDS.4221 or ERR2221227.contigs.RAST.CDS.4222
   MetaNetX MNXR3771